# Biotin metabolism - Lacipirellula parvula
KEGG pathway lpav00780
Organism: Lacipirellula parvula (Prokaryotes > Bacteria > Planctomycetota > Lacipirellula)
Derived from the reference map by orthology, which does not show that the pathway is active here.
Class: Metabolism > Metabolism of cofactors and vitamins

Biotin (vitamin H or vitamin B7) is the essential cofactor of biotin-dependent carboxylases, such as pyruvate carboxylase and acetyl-CoA carboxylase. Mammals cannot synthesize biotin, while in bacteria, fungi, and plants it is synthesized from pimelate thioester through different pathways. In E. coli and many organisms, pimelate thioester is derived from malonyl-ACP. The pathway starts with the methylation to malonyl-ACP methyl ester, followed by the fatty acid chain elongation cycle to form pimeloyl-ACP methyl ester, which is then demethylated to form pimeloyl-ACP. Pimeloyl-ACP is converted to biotin through the final four steps in the biotin bicyclic ring assembly, which are conserved among biotin-producing organisms. In B. subtilis, biotin is derived from pimeloyl-ACP formed by oxidative cleavage of long-chain acyl-ACPs. Some bacteria synthesize biotin from pimeloyl-CoA derived from pimelate. Biotin is covalently attached to biotin-dependent carboxylase by biotin protein ligase, also known as holocarboxylase synthase in mammals, to form an active holocarboxylase. After degradation of the biotinylated carboxylase into biocytin, it is further degraded by biotinidase to release free biotin, which is recycled in holocarboxylase synthesis. Biotin is catabolized by beta-oxidation of the valeric acid side chain or oxidation of sulfur in the heterocyclic ring.

Biotin biosynthesis, pimeloyl-ACP/CoA => biotin (module M00123, complete in this genome)
1) Pimeloyl-[acyl-carrier protein] => 8-Amino-7-oxononanoate. Pimeloyl-[acyl-carrier protein] + L-Alanine <=> 8-Amino-7-oxononanoate + Acyl-carrier protein + CO2 (R10124, EC 2.3.1.47). Catalysed by 8-amino-7-oxononanoate synthase: PLANPX_5949.
2) New starting compound: Pimeloyl-CoA => 8-Amino-7-oxononanoate. Pimeloyl-CoA + L-Alanine <=> 8-Amino-7-oxononanoate + CoA + CO2 (R03210, EC 2.3.1.47). Catalysed by 8-amino-7-oxononanoate synthase: PLANPX_5949.
3) 8-Amino-7-oxononanoate => 7,8-Diaminononanoate. S-Adenosyl-L-methionine + 8-Amino-7-oxononanoate <=> S-Adenosyl-4-methylthio-2-oxobutanoate + 7,8-Diaminononanoate (R03231, EC 2.6.1.62). Catalysed by adenosylmethionine---8-amino-7-oxononanoate aminotransferase: PLANPX_3188.
4) 7,8-Diaminononanoate => Dethiobiotin. ATP + 7,8-Diaminononanoate + CO2 <=> ADP + Orthophosphate + Dethiobiotin (R03182, EC 6.3.3.3). Catalysed by dethiobiotin synthetase: PLANPX_5785.
5) Dethiobiotin => Biotin. Dethiobiotin + Sulfur donor + 2 S-Adenosyl-L-methionine + 2 e- + 2 H+ <=> Biotin + 2 L-Methionine + 2 5'-Deoxyadenosine (R01078, EC 2.8.1.6). Catalysed by biotin synthase: PLANPX_4909.

Pimeloyl-ACP biosynthesis, BioC-BioH pathway, malonyl-ACP => pimeloyl-ACP (module M00572, partly present)
1) Malonyl-[acyl-carrier protein] => Malonyl-[acp] methyl ester. Reaction R09543. No gene is listed for this step.
2) Malonyl-[acp] methyl ester => 3-Ketoglutaryl-[acp] methyl ester. Malonyl-[acp] methyl ester + Malonyl-[acyl-carrier protein] <=> 3-Ketoglutaryl-[acp] methyl ester + CO2 + Acyl-carrier protein (R10115, EC 2.3.1.179). Catalysed by 3-oxoacyl-[acyl-carrier-protein] synthase II: PLANPX_0039, PLANPX_0111, PLANPX_1820, PLANPX_2045, PLANPX_5071, PLANPX_5079.
3) 3-Ketoglutaryl-[acp] methyl ester => 3-Hydroxyglutaryl-[acp] methyl ester. 3-Ketoglutaryl-[acp] methyl ester + NADPH + H+ <=> 3-Hydroxyglutaryl-[acp] methyl ester + NADP+ (R10116, EC 1.1.1.100). Catalysed by 3-oxoacyl-[acyl-carrier protein] reductase: PLANPX_0927, PLANPX_0974, PLANPX_3742, PLANPX_4277, PLANPX_5067, PLANPX_5117, PLANPX_5368, PLANPX_5635.
4) 3-Hydroxyglutaryl-[acp] methyl ester => Enoylglutaryl-[acp] methyl ester. 3-Hydroxyglutaryl-[acp] methyl ester <=> Enoylglutaryl-[acp] methyl ester + H2O (R10117, EC 4.2.1.59). Catalysed by 3-hydroxyacyl-[acyl-carrier-protein] dehydratase: PLANPX_0108, PLANPX_0110, PLANPX_2050, PLANPX_4153.
5) Enoylglutaryl-[acp] methyl ester => Glutaryl-[acp] methyl ester. Enoylglutaryl-[acp] methyl ester + NADPH + H+ <=> Glutaryl-[acp] methyl ester + NADP+ (R10118, EC 1.3.1.10). Catalysed by enoyl-[acyl-carrier protein] reductase I: PLANPX_2051, PLANPX_3130.
6) Glutaryl-[acp] methyl ester => 3-Ketopimeloyl-[acp] methyl ester. Glutaryl-[acp] methyl ester + Malonyl-[acyl-carrier protein] <=> 3-Ketopimeloyl-[acp] methyl ester + CO2 + Acyl-carrier protein (R10119, EC 2.3.1.179). Catalysed by 3-oxoacyl-[acyl-carrier-protein] synthase II: PLANPX_0039, PLANPX_0111, PLANPX_1820, PLANPX_2045, PLANPX_5071, PLANPX_5079.
7) 3-Ketopimeloyl-[acp] methyl ester => 3-Hydroxypimeloyl-[acp] methyl ester. 3-Ketopimeloyl-[acp] methyl ester + NADPH + H+ <=> 3-Hydroxypimeloyl-[acp] methyl ester + NADP+ (R10120, EC 1.1.1.100). Catalysed by 3-oxoacyl-[acyl-carrier protein] reductase: PLANPX_0927, PLANPX_0974, PLANPX_3742, PLANPX_4277, PLANPX_5067, PLANPX_5117, PLANPX_5368, PLANPX_5635.
8) 3-Hydroxypimeloyl-[acp] methyl ester => Enoylpimeloyl-[acp] methyl ester. 3-Hydroxypimeloyl-[acp] methyl ester <=> Enoylpimeloyl-[acp] methyl ester + H2O (R10121, EC 4.2.1.59). Catalysed by 3-hydroxyacyl-[acyl-carrier-protein] dehydratase: PLANPX_0108, PLANPX_0110, PLANPX_2050, PLANPX_4153.
9) Enoylpimeloyl-[acp] methyl ester => Pimeloyl-[acyl-carrier protein] methyl ester. Enoylpimeloyl-[acp] methyl ester + NADPH + H+ <=> Pimeloyl-[acyl-carrier protein] methyl ester + NADP+ (R10122, EC 1.3.1.10). Catalysed by enoyl-[acyl-carrier protein] reductase I: PLANPX_2051, PLANPX_3130.
10) Pimeloyl-[acyl-carrier protein] methyl ester => Pimeloyl-[acyl-carrier protein]. Reaction R09725. No gene is listed for this step.

Further reactions
- 8-Amino-7-(carboxyamino)nonanoate => Dethiobiotin. 8-Amino-7-(carboxyamino)nonanoate + ATP <=> Dethiobiotin + ADP + Orthophosphate (R12934, EC 6.3.3.3). Catalysed by dethiobiotin synthetase: PLANPX_5785.
- Biotin => Biotinyl-5'-AMP. ATP + Biotin <=> Diphosphate + Biotinyl-5'-AMP (R01074, EC 6.3.4.15). Catalysed by BirA family transcriptional regulator, biotin operon repressor / biotin---[acetyl-CoA-carboxylase] ligase: PLANPX_0790.
- Biotinyl-5'-AMP => Holo-[carboxylase]. Biotinyl-5'-AMP + Apo-[carboxylase] <=> AMP + Holo-[carboxylase] (R05145, EC 6.3.4.15). Catalysed by BirA family transcriptional regulator, biotin operon repressor / biotin---[acetyl-CoA-carboxylase] ligase: PLANPX_0790.

Modules complete in this genome
- Biotin biosynthesis, pimeloyl-ACP/CoA => biotin (M00123)
